RNA biosynthesis > transcriptional regulation > transcription factor (HUA2)
Erigeron canadensis, MapMan bin assignment (PLAZA 5.0)

Identifier: 15.5.47
Parent bin: RNA biosynthesis > transcriptional regulation

Genes assigned to this bin (2):
- ECA246G4817
- ECA247G0631
